Organism: Triticum urartu
Source: WheataCyc enzyme list, placed on PMN pathways by enzyme name (computationally predicted pathway/genome database)

Steps:
1. prenyl diphosphate <=> 3-methylbut-3-en-1-yl diphosphate (EC 5.3.3.2)
   enzyme: isopentenyl-diphosphate Delta-isomerase, encoded by TuG1812G0200002440.01, TuG1812G0200003415.01, TuG1812G0100002997.01
2. prenyl diphosphate + 3-methylbut-3-en-1-yl diphosphate => geranyl diphosphate + diphosphate (EC 2.5.1.1)
   enzyme: geranyl diphosphate synthase, encoded by TuG1812S0002936500.01
3. geranyl diphosphate + 3-methylbut-3-en-1-yl diphosphate => (2E,6E)-farnesyl diphosphate + diphosphate (EC 2.5.1.10)
   enzyme: farnesyl diphosphate synthase, encoded by TuG1812G0100004098.01, TuG1812S0002936500.01, TuG1812G0300003016.01
   follows step 1
4. (2E,6E)-farnesyl diphosphate + 3-methylbut-3-en-1-yl diphosphate => geranylgeranyl diphosphate + diphosphate (EC 2.5.1.29)
   enzyme: geranylgeranyl diphosphate synthase, encoded by TuG1812G0100004098.01, TuG1812G0600001022.01, TuG1812G0600001055.01, TuG1812S0002936500.01, TuG1812G0600002808.01, TuG1812G0300003016.01
5. H+ + pyruvate + D-glyceraldehyde 3-phosphate => 1-deoxy-D-xylulose 5-phosphate + CO2 (EC 2.2.1.7)
   enzyme: 1-deoxy-D-xylulose-5-phosphate synthase, encoded by TuG1812G0100004229.01, TuG1812S0001511600.01, TuG1812G0100002961.01
6. 1-deoxy-D-xylulose 5-phosphate + NADPH + H+ => 2-C-methyl-D-erythritol 4-phosphate + NADP+ (EC 1.1.1.267)
   enzyme: 1-deoxy-D-xylulose 5-phosphate reductoisomerase, encoded by TuG1812G0100004229.01, TuG1812G0300000036.01, TuG1812S0001269000.01, TuG1812S0001511600.01, TuG1812G0700000600.01
7. H+ + 2-C-methyl-D-erythritol 4-phosphate + CTP => 4-(cytidine 5'-diphospho)-2-C-methyl-D-erythritol + diphosphate (EC 2.7.7.60)
   enzyme: 2-C-methyl-D-erythritol 4-phosphate cytidylyltransferase, encoded by TuG1812G0300004379.01
8. 4-(cytidine 5'-diphospho)-2-C-methyl-D-erythritol + ATP => H+ + 2-phospho-4-(cytidine 5'-diphospho)-2-C-methyl-D-erythritol + ADP (EC 2.7.1.148)
   enzyme: 4-(cytidine 5'-diphospho)-2-C-methyl-D-erythritol kinase, encoded by TuG1812G0300003710.01
9. 2-phospho-4-(cytidine 5'-diphospho)-2-C-methyl-D-erythritol => 2-C-methyl-D-erythritol-2,4-cyclodiphosphate + CMP (EC 4.6.1.12)
   enzyme: 2-C-methyl-D-erythritol 2,4-cyclodiphosphate synthase, encoded by TuG1812G0600002878.01
10. 2-C-methyl-D-erythritol-2,4-cyclodiphosphate + a reduced flavodoxin => (E)-4-hydroxy-3-methylbut-2-en-1-yl diphosphate + an oxidized flavodoxin + H2O + H+ (EC 1.17.7.3)
   no enzyme is linked to this step in the database
11. (E)-4-hydroxy-3-methylbut-2-en-1-yl diphosphate + 2 reduced ferredoxin [iron-sulfur] cluster + 2 H+ => 3-methylbut-3-en-1-yl diphosphate + 2 oxidized ferredoxin [iron-sulfur] cluster + H2O (EC 1.17.7.4)
   enzyme: isopentenyl-diphosphate:NAD(P)+ oxidoreductase, encoded by TuG1812G0400000609.01
12. (E)-4-hydroxy-3-methylbut-2-en-1-yl diphosphate + 2 reduced ferredoxin [iron-sulfur] cluster + 2 H+ => prenyl diphosphate + 2 oxidized ferredoxin [iron-sulfur] cluster + H2O (EC 1.17.7.4)
   enzyme: dimethylallyl-diphosphate:NAD(P)+ oxidoreductase, encoded by TuG1812G0400000609.01
   follows step 10

Genes (19): TuG1812G0200002440.01, TuG1812G0200003415.01, TuG1812G0100002997.01, TuG1812S0002936500.01, TuG1812G0100004098.01, TuG1812G0300003016.01, TuG1812G0600001022.01, TuG1812G0600001055.01, TuG1812G0600002808.01, TuG1812G0100004229.01, TuG1812S0001511600.01, TuG1812G0100002961.01, TuG1812G0300000036.01, TuG1812S0001269000.01, TuG1812G0700000600.01, TuG1812G0300004379.01, TuG1812G0300003710.01, TuG1812G0600002878.01, TuG1812G0400000609.01

Pathway name: superpathway of geranylgeranyl diphosphate biosynthesis II (via MEP)

Identifier: PWY-5121
Synonyms: GGPP biosynthesis II (plastidic)
Pathway class: Diterpenoid Biosynthesis; Geranylgeranyl Diphosphate Biosynthesis
Sub-pathways: geranylgeranyl diphosphate biosynthesis; trans, trans-farnesyl diphosphate biosynthesis; methylerythritol phosphate pathway I
Evidence in the reference record: computational

Summary (from the reference record of this pathway):
Geranylgeranyl diphosphate (also known as geranylgeranyl pyrophosphate, or GGPP) is a crucial compound involved in the biosynthesis of a number of classes of metabolites and geranylgeranyl diphosphate is also used in posttranslational modifications of proteins (geranylgeranylation) which is important for membrane adhesion as well as the function of some proteins [PMID 11500541, 16183844]. In Arabidopsis, GGPP can be made in the cytosol, via mevalonate (shown in superpathway of geranylgeranyldiphosphate biosynthesis I (via mevalonate)) or in the plastid, via MEP, (depicted in this pathway). The GGPP made in these different locations has different fates. In plants, cytosolic GGPP is mainly used in the geranylgeranylation of proteins [PMID 12427975]. The GGPP synthesized in the plastids is an intermediate in the biosynthesis of essentail compounds such as chlorophylls, carotenoids, tocopherols, plastoquinones, and gibberellins [PMID 12427975], as well as a variety of secondary metabolites. GGPP may be synthesized from (2E,6E)-farnesyl diphosphate either by dedicated enzymes, such as the farnesyltranstransferase of Saccharomyces cerevisiae S288C, or by the action of polyprenyl transferases such as the solanesyl diphosphate synthase from Rhodobacter capsulatus or octaprenyl diphosphate synthase from Escherichia coli K12. It should be noted that the building blocks for (2E,6E)-farnesyl diphosphate are synthesized in different organisms by different pathways. While most eukaryotes and some bacteria use the mevalonate pathway I, most bacteria, as well as green algae utilize the methylerythritol phosphate pathway I (as described in the two superpathways superpathway of geranylgeranyldiphosphate biosynthesis I (via mevalonate) and superpathway of geranylgeranyl diphosphate biosynthesis II (via MEP)).
